# Ascorbate and aldarate metabolism - Porphyrobacter sp. LM 6
KEGG pathway porl00053
Organism: Porphyrobacter sp. LM 6 (Prokaryotes > Bacteria > Alphaproteobacteria > Porphyrobacter)
Projected from a reference pathway through KEGG orthologs, so not all of it need apply to this organism.
Class: Metabolism > Carbohydrate metabolism

[UDP-GlcA/GalA biosynthesis, UDP-Glc => UDP-GlcA => UDP-GalA (module M00999, complete in this genome)]
1. UDP-glucose => UDP-glucuronate. UDP-glucose + H2O + 2 NAD+ <=> UDP-glucuronate + 2 NADH + 2 H+ (R00286, EC 1.1.1.22). Catalysed by UDPglucose 6-dehydrogenase: BG023_112752.
2. UDP-glucuronate <=> UDP-D-galacturonate (R01385, EC 5.1.3.6). Catalysed by UDP-glucuronate 4-epimerase: BG023_111114, BG023_11481.

[Compounds on the reference map, across all species]
Pyruvate; 2-Oxoglutarate; UDP-glucose; Ascorbate; GDP-mannose; myo-Inositol; UDP-glucuronate; D-Glucuronate; D-Arabinose; D-Xylulose 5-phosphate; L-Arabinose; D-Galacturonate; 2,5-Dioxopentanoate; L-Arabinonate; D-Tagaturonate; UDP-D-galacturonate; 3-Dehydro-L-gulonate; D-Arabinono-1,4-lactone; 5-Dehydro-4-deoxy-D-glucarate; 2-Dehydro-3-deoxy-L-arabinonate; L-Gulonate; D-Glucarate; D-Arabinonate; D-Galactarate; L-Gulono-1,4-lactone; Monodehydroascorbate; L-Ribulose 5-phosphate; L-Arabinono-1,4-lactone; L-Galactono-1,4-lactone; 2-Hydroxy-3-oxopropanoate; Threonate; L-Galactose; GDP-L-galactose; D-Glucuronolactone; beta-D-Glucuronoside; 3-Dehydro-L-threonate; L-xylo-Hexulonolactone; L-Xylulose 5-phosphate; 2-Dehydro-3-deoxy-D-xylonate; 2-Dehydro-3-deoxy-D-glucarate; 1-Phospho-alpha-D-galacturonate; (4R,5S)-4,5,6-Trihydroxy-2,3-dioxohexanoate; D-Glucuronate 1-phosphate; L-Xylonate; L-Lyxonate; Dehydroascorbate; Dehydro-D-arabinono-1,4-lactone; 3-Dehydro-L-gulonate 6-phosphate; L-Gulose; L-Gulose 1-phosphate; GDP-L-gulose; beta-L-Galactose 1-phosphate; L-Galactonate; L-Ascorbate 6-phosphate; D-Galactaro-1,5-lactone; D-Galactaro-1,4-lactone; L-Galactono-1,5-lactone

[Modules complete in this genome]
UDP-GlcA/GalA biosynthesis, UDP-Glc => UDP-GlcA => UDP-GalA (M00999)

[Related pathways]
Citrate cycle (TCA cycle); Pentose and glucuronate interconversions; Fructose and mannose metabolism; Amino sugar and nucleotide sugar metabolism; Glyoxylate and dicarboxylate metabolism
